# RNA processing > mRNA silencing > miRNA pathway > miRNA uridylation and cytidylation > uridylyltransferase (URT1)

Organism: Tripterygium wilfordii
Source: MapMan bin assignment (PLAZA 5.0)

Genes assigned to this bin (2):
- TWI14G0649
- TWI23G0741

Identifier: 16.9.2.9.2
Parent bin: RNA processing > mRNA silencing > miRNA pathway > miRNA uridylation and cytidylation
